Organism: Dianthus caryophyllus
Source: CarnationCyc enzyme list, placed on PMN pathways by enzyme name (computationally predicted pathway/genome database)

Reaction steps:
1. UDP-α-D-glucose + cis-zeatin => H+ + cis-zeatin-9-N-glucoside + UDP (EC 2.4.1)
   enzyme: cis-zeatin UDP glycosyltransferase, encoded by DCA35349, DCA27315, DCA27317, DCA27318, DCA27319, DCA46302, DCA46303, DCA53304, DCA29071, DCA29072, DCA29075, DCA29077
2. UDP-α-D-glucose + kinetin => H+ + kinetin-9-N-glucoside + UDP (EC 2.4.1)
   enzyme: kinetin UDP glycosyltransferase, encoded by DCA35349, DCA27315, DCA27317, DCA27318, DCA27319, DCA46302, DCA46303, DCA53304, DCA29071, DCA29072, DCA29075, DCA29077
3. UDP-α-D-glucose + benzyladenine => H+ + benzyladenine-9-N-glucoside + UDP (EC 2.4.1)
   enzyme: benzyladenine UDP glycosyltransferase, encoded by DCA35349, DCA27315, DCA27317, DCA27318, DCA27319, DCA46302, DCA46303, DCA53304, DCA29071, DCA29072, DCA29075, DCA29077
4. UDP-α-D-glucose + N6-dimethylallyladenine => H+ + isopentenyladenine-9-N-glucoside + UDP (EC 2.4.1)
   enzyme: isopentenyladenine UDP glycosyltransferase, encoded by DCA35349, DCA27315, DCA27317, DCA27318, DCA27319, DCA46302, DCA46303, DCA53304, DCA29071, DCA29072, DCA29075, DCA29077
5. UDP-α-D-glucose + dihydrozeatin => H+ + dihydrozeatin-9-N-glucoside + UDP (EC 2.4.1)
   enzyme: dihydrozeatin UDP glycosyltransferase, encoded by DCA35349, DCA27315, DCA27317, DCA27318, DCA27319, DCA46302, DCA46303, DCA53304, DCA29071, DCA29072, DCA29075, DCA29077
6. UDP-α-D-glucose + trans-zeatin => H+ + trans-zeatin-9-N-glucoside + UDP (EC 2.4.1)
   enzyme: trans-zeatin UDP glycosyltransferase, encoded by DCA35349, DCA27315, DCA27317, DCA27318, DCA27319, DCA46302, DCA46303, DCA53304, DCA29071, DCA29072, DCA29075, DCA29077

Genes (12): DCA35349, DCA27315, DCA27317, DCA27318, DCA27319, DCA46302, DCA46303, DCA53304, DCA29071, DCA29072, DCA29075, DCA29077

Pathway name: cytokinins 9-N-glucoside biosynthesis

Identifier: PWY-2901
Pathway class: Cytokinin Biosynthesis; Metabolic Clusters
Evidence in the reference record: experimental
References: PMID 15342621

Summary (from the reference record of this pathway):
Several types of cytokinins conjugation exist which render cytokinins inactive. When plants are subjected to high levels of cytokinin application, high levels of N-glucosides are detected. In contrast to the O-glucosides, the 7-N- and 9-N-glucosides are resistant to glucosidases, and this feature, together with their accimilation in the plant, has led to the suggestion that N-glucosylation is involved in detoxification [PMID 15342621].
